A KEGG organism pathway
Organism: Sphingomonas lacunae (Prokaryotes > Bacteria > Alphaproteobacteria > Sphingomonas)
Projected from a reference pathway through KEGG orthologs, so not all of it need apply to this organism.

Interactions and regulation (reference wiring, genes placed by orthology)
- Orthophosphate is linked to GV829_08570 [phoR] (relation type not given).
- GV829_08570 [phoR] activates phoB by phosphorylation.
- GV829_04030 [glnD] activates GV829_04725 [glnB].
- GV829_04725 [glnB] activates GV829_12325 [glnL].
- GV829_12325 [glnL] activates GV829_12330 [glnG] by phosphorylation.
- GV829_12330 [glnG] induces expression of glnA.
- Nitrogen is linked to GV829_12325 [glnL] and GV829_12335 [ntrY] (relation type not given).
- GV829_12335 [ntrY] activates GV829_12340 [ntrX] by phosphorylation.
- GV829_09495 [chvG] activates GV829_09500 [chvI] by phosphorylation.
- The complex of GV829_11405 [cheA] + GV829_10325 [mcp]/GV829_13925 [mcp] + GV829_11410 [cheW] activates GV829_11415 [cheY] and GV829_11420 [cheB] by phosphorylation.
- GV829_11420 [cheB] inhibits GV829_10325 [mcp]/GV829_13925 [mcp] by demethylation.
- GV829_11425 [cheR] activates GV829_10325 [mcp]/GV829_13925 [mcp] by methylation.
- GV829_05180 [divK] indirectly inhibits GV829_09710 [cckA].
- GV829_09710 [cckA] activates GV829_11400 [chpT] by phosphorylation.
- GV829_11400 [chpT] inhibits GV829_09325 [cpdR] by phosphorylation.
- GV829_11400 [chpT] activates GV829_08075 [ctrA] by phosphorylation.
- GV829_09045 [regA] induces expression of GV829_03665 [CYC]/GV829_05550 [CYC]/GV829_06295 [CYC], petA, GV829_08765 [CYTB], GV829_08770 [CYC1], ccoN, ccoO, GV829_00085 [ccoQ], ccoP, GV829_00805 [cydA], cydB and cydX.

Genes
- GV829_08570: ATPase [K07636; EC 2.7.13.3]
- phoB (GV829_08540): phosphate regulon transcriptional regulator PhoB [K07657]
- GV829_11180: alkaline phosphatase [K01113; EC 3.1.3.1]
- GV829_06590: alkaline phosphatase family protein [K01113; EC 3.1.3.1]
- GV829_07110: alkaline phosphatase D family protein [K01113; EC 3.1.3.1]
- GV829_08565: phosphate ABC transporter substrate-binding protein [K02040]
- GV829_08025: trypsin-like peptidase domain-containing protein [K04771; EC 3.4.21.107]
- GV829_05830: PDZ domain-containing protein [K04771; EC 3.4.21.107]
- GV829_08090: sigma-70 family RNA polymerase sigma factor [K02405]
- GV829_00455: COX15/CtaA family protein [K02259; EC 1.17.99.9]
- GV829_10845: glycoside hydrolase family 68 protein [K00692; EC 2.4.1.10]
- dnaA (GV829_14120): chromosomal replication initiator protein DnaA [K02313]
- GV829_09495: HAMP domain-containing protein [K14980; EC 2.7.13.3]
- GV829_09500: response regulator transcription factor [K14981]
- GV829_13260: M15 family metallopeptidase [K08641; EC 3.4.13.22]
- GV829_07750: D-alanyl-D-alanine carboxypeptidase family protein [K07260; EC 3.4.17.14]
- GV829_12875: CoA ester lyase [K01644; EC 4.1.3.34]
- GV829_08205: Flp family type IVb pilin [K02651]
- GV829_08210: Flp family type IVb pilin [K02651]
- GV829_08470: Flp family type IVb pilin [K02651]
- GV829_12270: Flp family type IVb pilin [K02651]
- cpaB (GV829_13520): Flp pilus assembly protein CpaB [K02279]
- GV829_13525: type II and III secretion system protein family protein [K02280]
- GV829_13535: pilus assembly protein CpaE [K02282]
- GV829_13250: CpaF family protein [K02283; EC 7.4.2.8]
- GV829_13540: type II secretion system F family protein [K12510]
- GV829_13545: type II secretion system F family protein [K12511]
- GV829_04030: [protein-PII] uridylyltransferase [K00990; EC 2.7.7.59]
- GV829_04725: P-II family nitrogen regulator [K04751]
- GV829_12325: PAS domain-containing protein [K07708; EC 2.7.13.3]
- GV829_12330: sigma-54-dependent Fis family transcriptional regulator [K07712]
- glnA (GV829_04730): type I glutamate--ammonia ligase [K01915; EC 6.3.1.2]
- GV829_12335: HAMP domain-containing protein [K13598; EC 2.7.13.3]
- GV829_12340: sigma-54-dependent Fis family transcriptional regulator [K13599]
- GV829_07975: acetyl-CoA C-acyltransferase [K00626; EC 2.3.1.9]
- GV829_11770: acetyl-CoA C-acetyltransferase [K00626; EC 2.3.1.9]
- GV829_01920: acetyl-CoA C-acetyltransferase [K00626; EC 2.3.1.9]
- GV829_02825: acetyl-CoA acetyltransferase [K00626; EC 2.3.1.9]
- GV829_03030: acetyl-CoA acetyltransferase [K00626; EC 2.3.1.9]
- GV829_03055: acetyl-CoA C-acetyltransferase [K00626; EC 2.3.1.9]
- GV829_03220: acetyl-CoA C-acyltransferase [K00626; EC 2.3.1.9]
- GV829_03900: acetyl-CoA C-acetyltransferase [K00626; EC 2.3.1.9]
- rpoN (GV829_05055): RNA polymerase factor sigma-54 [K03092]
- GV829_11425: protein-glutamate O-methyltransferase CheR [K00575; EC 2.1.1.80]
- GV829_10325: chemotaxis protein [K03406]
- GV829_13925: chemotaxis protein [K03406]
- GV829_11410: chemotaxis protein CheW [K03408]
- GV829_11405: chemotaxis protein CheA [K03407; EC 2.7.13.3]
- GV829_11415: response regulator [K03413]
- GV829_11420: response regulator [K03412; EC 3.1.1.61, 3.5.1.44]
- GV829_05180: response regulator [K11443]
- GV829_09710: response regulator [K13587; EC 2.7.13.3]
- GV829_11400: histidine phosphotransferase [K13588]
- GV829_08075: response regulator transcription factor [K13584]
- GV829_09325: response regulator [K13589]
- GV829_02915: sigma-54-dependent Fis family transcriptional regulator [K10941]
- GV829_09240: Crp/Fnr family transcriptional regulator [K10914]
- GV829_13970: Crp/Fnr family transcriptional regulator [K10914]
- GV829_03480: Crp/Fnr family transcriptional regulator [K10914]
- GV829_07690: Crp/Fnr family transcriptional regulator [K10914]
- GV829_09045: response regulator [K15012]
- petA (GV829_08760): ubiquinol-cytochrome c reductase iron-sulfur subunit [K00411; EC 7.1.1.8]
- GV829_08765: cytochrome b [K00412]
- GV829_08770: cytochrome c1 [K00413]
- GV829_03665: cytochrome c family protein [K08738]
- GV829_05550: cytochrome c family protein [K08738]
- GV829_06295: cytochrome c family protein [K08738]
- ccoN (GV829_00095): cytochrome-c oxidase, cbb3-type subunit I [K00404; EC 7.1.1.9]
- ccoO (GV829_00090): cytochrome-c oxidase, cbb3-type subunit II [K00405]
- GV829_00085: cbb3-type cytochrome c oxidase subunit 3 [K00407]
- ccoP (GV829_00080): cytochrome-c oxidase, cbb3-type subunit III [K00406]
- GV829_00805: cytochrome bd-I ubiquinol oxidase subunit CydA [K00425; EC 7.1.1.7]
- cydB (GV829_00810): cytochrome d ubiquinol oxidase subunit II [K00426; EC 7.1.1.7]
- cydX (GV829_00815): cytochrome bd-I oxidase subunit CydX [K00424; EC 7.1.1.7]
- GV829_14225: TolC family outer membrane protein [K12340]
- GV829_00780: TolC family protein [K12340]
- GV829_04450: TolC family outer membrane protein [K12340]
- GV829_09385: polysaccharide export protein [K01991]
- GV829_10295: polysaccharide export protein [K01991]
- GV829_08420: low molecular weight phosphotyrosine protein phosphatase [K25307; EC 3.1.3.48]
- GV829_12425: phosphotyrosine protein phosphatase [K25307; EC 3.1.3.48]
- wecB (GV829_10150): UDP-N-acetylglucosamine 2-epimerase (non-hydrolyzing) [K01791; EC 5.1.3.14]
- wecC (GV829_10145): UDP-N-acetyl-D-mannosamine dehydrogenase [K02472; EC 1.1.1.336]

The pathway described above: Two-component system - Sphingomonas lacunae
KEGG pathway slan02020
Class: Environmental Information Processing > Signal transduction

Two-component signal transduction systems enable bacteria to sense, respond, and adapt to changes in their environment or in their intracellular state. Each two-component system consists of a sensor protein-histidine kinase (HK) and a response regulator (RR). In the prototypical two-component pathway, the sensor HK phosphorylates its own conserved His residue in response to a signal(s) in the environment. Subsequently, the phosphoryl group of HK is transferred onto a specific Asp residue on the RR. The activated RR can then effect changes in cellular physiology, often by regulating gene expression. Two-component pathways thus often enable cells to sense and respond to stimuli by inducing changes in transcription.
